S-adenosyl-L-methionine biosynthesis in Sulfitobacter alexandrii

Class: Amino-acid biosynthesis. Proteins placed by automatic annotation (unreviewed entries).

Sub-pathway: S-adenosyl-L-methionine from L-methionine
Step 1 of 1: methionine adenosyltransferase (EC 2.5.1.6). Genes: metK (BOO69_04600, A0A1J0WF14)
  L-methionine + ATP + H2O = S-adenosyl-L-methionine + phosphate + diphosphate [RHEA:21080]
